A KEGG organism pathway
Organism: Legionella sp. PC997 (Prokaryotes > Bacteria > other Gammaproteobacteria > Legionella)
The steps and any description are KEGG's general ones. This genome's genes are matched to them by orthology.
Only part of this genome's gene assignments is listed here.

## Reactions
  1D-myo-Inositol 3-phosphate => myo-Inositol. 1D-myo-Inositol 3-phosphate + H2O <=> myo-Inositol + Orthophosphate (R01187, EC 3.1.3.25). Catalysed by myo-inositol-1(or 4)-monophosphatase: HBNCFIEN_01454.

The pathway described above: Streptomycin biosynthesis - Legionella sp. PC997
KEGG pathway legi00521
Class: Metabolism > Biosynthesis of other secondary metabolites
